Organism: Glossina brevipalpis. Proteins placed by automatic annotation (unreviewed entries).

Sub-pathway: GDP-L-fucose from GDP-alpha-D-mannose
Step 1 of 2: GDP-mannose 4,6-dehydratase (EC 4.2.1.47). Genes: GBRI034797 (A0A1A9WW96)
  GDP-alpha-D-mannose = GDP-4-dehydro-alpha-D-rhamnose + H2O [RHEA:23820]

Not placed at a step:
Other members. Genes: GBRI037595 (A0A1A9WYT1)

Pathway: GDP-L-fucose biosynthesis via de novo pathway (nucleotide-sugar biosynthesis) in Glossina brevipalpis.
